1-deoxy-D-xylulose 5-phosphate biosynthesis in Ruegeria conchae

Class: Metabolic intermediate biosynthesis. Proteins placed by automatic annotation (unreviewed entries).

Sub-pathway: 1-deoxy-D-xylulose 5-phosphate from D-glyceraldehyde 3-phosphate and pyruvate
Step 1 of 1: 1-deoxy-D-xylulose-5-phosphate synthase (EC 2.2.1.7). Genes: dxs (CLV75_2888, A0A497ZAE7)
  D-glyceraldehyde 3-phosphate + pyruvate + H(+) = 1-deoxy-D-xylulose 5-phosphate + CO2 [RHEA:12605]
